flavonoid biosynthesis (in equisetum)

Organism: Daucus carota subsp. Sativus
Source: CarrotCyc enzyme list, placed on PMN pathways by enzyme name (computationally predicted pathway/genome database)

Reaction steps:
1. 3 H+ + (E)-4-coumaroyl-CoA + 3 malonyl-CoA => naringenin chalcone + 3 CO2 + 4 coenzyme A (EC 2.3.1.74; NARINGENIN-CHALCONE-SYNTHASE-RXN)
   enzyme: naringenin-chalcone synthase, encoded by DCAR_018992, DCAR_000081, DCAR_030785, DCAR_014462, DCAR_026110, DCAR_018997, DCAR_011402, DCAR_019002, DCAR_019001, DCAR_026111, DCAR_018999, DCAR_030786, DCAR_018994
2. naringenin chalcone => (2S)-naringenin (EC 5.5.1.6; APIGNAR-RXN)
   enzyme: Chalcone isomerase, encoded by DCAR_017582, DCAR_003721, DCAR_019805, DCAR_027694
3. (2S)-naringenin + dioxygen + NADPH => (2S)-eriodictyol + NADP+ + H2O (EC 1.14.14.82; RXN-7652)
   enzyme: flavonoid 3'-monooxygenase, encoded by DCAR_022121, DCAR_016117, DCAR_006460, DCAR_006546, DCAR_014032, DCAR_000077, DCAR_016116, DCAR_016121, DCAR_010074, DCAR_026467
4. (2S)-eriodictyol + dioxygen + 2-oxoglutarate => (+)-taxifolin + CO2 + succinate (EC 1.14.11.9; RXN-7775)
   no enzyme is linked to this step in the database
5. (+)-taxifolin + 2-oxoglutarate + dioxygen => quercetin + succinate + CO2 + H2O (EC 1.14.20.6; RXN-527)
   enzyme: Flavonol synthase, encoded by DCAR_028577, DCAR_017388, DCAR_016541, DCAR_003543, DCAR_014914, DCAR_029637, DCAR_029585, DCAR_029586, DCAR_011817, DCAR_018700, DCAR_028857
6. H+ + (2S)-eriodictyol + NADPH + dioxygen => (2S)-dihydrotricetin + NADP+ + H2O (EC 1.14.13.88; RXN-7921)
   no enzyme is linked to this step in the database
   follows step 3
7. (2S)-eriodictyol + 2-oxoglutarate + dioxygen => luteolin + succinate + CO2 + H2O (EC 1.14.11.22; RXN-7687)
   enzyme: flavone synthase, encoded by DCAR_009487
   follows step 3
8. (2S)-naringenin + 2-oxoglutarate + dioxygen => (+)-dihydrokaempferol + succinate + CO2 (EC 1.14.11.9; NARINGENIN-3-DIOXYGENASE-RXN)
   no enzyme is linked to this step in the database
   follows step 2
9. (+)-dihydrokaempferol + 2-oxoglutarate + dioxygen => kaempferol + succinate + CO2 + H2O + H+ (EC 1.14.11.23; RXN1F-93)
   enzyme: Flavonol synthase, encoded by DCAR_028577, DCAR_017388, DCAR_016541, DCAR_003543, DCAR_014914, DCAR_029637, DCAR_029585, DCAR_029586, DCAR_011817, DCAR_018700, DCAR_028857
10. (2S)-naringenin + 2-oxoglutarate + dioxygen => apigenin + succinate + CO2 + H2O + H+ (EC 1.14.11.22; RXN-7686)
   enzyme: flavone synthase, encoded by DCAR_009487
   follows step 2

Genes (39): DCAR_018992, DCAR_000081, DCAR_030785, DCAR_014462, DCAR_026110, DCAR_018997, DCAR_011402, DCAR_019002, DCAR_019001, DCAR_026111, DCAR_018999, DCAR_030786, DCAR_018994, DCAR_017582, DCAR_003721, DCAR_019805, DCAR_027694, DCAR_022121, DCAR_016117, DCAR_006460, DCAR_006546, DCAR_014032, DCAR_000077, DCAR_016116, DCAR_016121, DCAR_010074, DCAR_026467, DCAR_028577, DCAR_017388, DCAR_016541, DCAR_003543, DCAR_014914, DCAR_029637, DCAR_029585, DCAR_029586, DCAR_011817, DCAR_018700, DCAR_028857, DCAR_009487

Identifier: PWY-6787
Pathway class: Flavonoid Biosynthesis
Evidence in the reference record: computational

Summary (from the reference record of this pathway):
Flavonoids are secondary metabolites formed from phenylpropanoid and fatty acid derivatives and have important functions, acting as UV-B protectors [PMID 11724379], attractors of pollinators and seed dispersers, insect feeding attractors, anti-feedants, signal molecules in legume-rhizobium bacteria interactions [PMID 3738520], and fungicides. Flavonoids have also received a lot of attention due to their effect of human health. In some plant species, flavonoids are required for fertility, but this is not the case in Arabidopsis [PMID 8672888]. Biosynthesis is thought to occur in the cytoplasm through enzymes that are associated with the endoplasmatic reticulum membranes [PMID 3321063] where the enzymes form a large, macromolecular complex [PMID 10536025]. The structure of the major flavonoids in Arabidopsis have recently been described [PMID 10514319]. Under greenhouse conditions, only kaempferol glycosides accumulate in Arabidopsis. With higher UV exposure, quercetin metabolites can be detected as well [PMID 10514319]. Most flavonoids accumulate in the vacuole, the cuticular wax and in the cell wall [PMID 10975502]. Flavonoids are secondary metabolites formed from phenylpropanoid and fatty acid derivatives and have important functions, acting as UV-B protectors [PMID 11724379], attractors of pollinators and seed dispersers, insect feeding attractors, anti-feedants, signal molecules in legume-rhizobium bacteria interactions [PMID 3738520], and fungicides. Flavonoids have also received a lot of attention due to their effect of human health. In some plant species, flavonoids are required for fertility, but this is not the case in Arabidopsis [PMID 8672888]. Biosynthesis is thought to occur in the cytoplasm through enzymes that are associated with the endoplasmic reticulum membranes [PMID 3321063] where the enzymes form a large, macromolecular complex [PMID 10536025]. The structure of the major flavonoids in Arabidopsis have recently been described [PMID 10514319]. Under greenhouse conditions, only kaempferol glycosides accumulate in Arabidopsis. With higher UV exposure, quercetin metabolites can be detected as well [PMID 10514319]. Most flavonoids accumulate in the vacuole, the cuticular wax and in the cell wall [PMID 10975502]. Flavonoids constitute a relatively diverse family of aromatic molecules that are derived from Phenylalanine and malonyl-coenzyme A (CoA; via the fatty acidic pathway). [PMID 11402179] There are six major subgroups found in most higher plants: the chalcones, flavones, flavonols, flavandiols, anthocyanins, and condensed tannins (proanthocyanidins); a seventh group, the aurones, are not ubiquitos. Isoflavonoids are found mostly in legumes but also in a small number of non-legume plants and another specialized form of flavonoids, the phlobaphenes (monomers: 3-deoxyanthocyanins), have been detected in only a few species so far. Stilbenes, closely related to flavonoids, are synthesized by yet another group of unrelated species. About this pathway Equisetum arvense L (horsetail) grows in moist areas of temperate regions. The shoot has high levels of silicate and has been traditionally used as a cleansing agent. It is also used for a wide range of medicinal uses as it has a number of secondary metabolites that are bioactive agents[PMID 21301385]. The infertile shoots posses high levels of flavonoids, caffeic esters and complex glucosides. The fertile portion or the sporophyte lacks flavonoids. The equisetum flavonoids were shown to have antioxidant, germination-inhibitory and hepatoprotective effects [PMID 20170379], [PMID 20011829]. The protoflavones; protoapigenin and protogenkwaninare are promising anticarcinogenic agents. This pathway shows the flavonoid biosynthesis in infertile shoots of horsetail. 2-oxoglutarate-dependent dioxygenases convert flavonones, like NAR or eriodictyol, to flavones, dihydroflavonols and flavonols. The expression of flavone synthase I was demonstrated for the first time to occur in a plant taxon outside of Apiaceae [PMID 21353683].
